L-arginine biosynthesis in Streptomyces odorifer

Class: Amino-acid biosynthesis. Proteins placed by automatic annotation (unreviewed entries).

Sub-pathway: N(2)-acetyl-L-ornithine from L-glutamate
Step 1 of 4: amino-acid N-acetyltransferase (EC 2.3.1.1); glutamate N-acetyltransferase (EC 2.3.1.35). Genes: argJ (G6W59_27000, A0A7Y6F4U8)
  L-glutamate + acetyl-CoA = N-acetyl-L-glutamate + CoA + H(+) [RHEA:24292]
  N(2)-acetyl-L-ornithine + L-glutamate = N-acetyl-L-glutamate + L-ornithine [RHEA:15349]
Step 2 of 4: acetylglutamate kinase (EC 2.7.2.8). Genes: argB (G6W59_27005, A0A7Y6F4U9)
  N-acetyl-L-glutamate + ATP = N-acetyl-L-glutamyl 5-phosphate + ADP [RHEA:14629]
Step 3 of 4: N-acetyl-gamma-glutamyl-phosphate reductase (EC 1.2.1.38). Genes: argC (G6W59_26995, A0A7Y6F4X9)
  N-acetyl-L-glutamate 5-semialdehyde + phosphate + NADP(+) = N-acetyl-L-glutamyl 5-phosphate + NADPH + H(+) [RHEA:21588]
Step 4 of 4: acetylornithine transaminase (EC 2.6.1.11). Genes: argD (G6W59_27010, A0A7Y6KJ02)
  N(2)-acetyl-L-ornithine + 2-oxoglutarate = N-acetyl-L-glutamate 5-semialdehyde + L-glutamate [RHEA:18049]

Sub-pathway: carbamoyl phosphate from bicarbonate
Step 1 of 1: carbamoyl-phosphate synthase (glutamine-hydrolyzing) (EC 6.3.5.5). Genes: carA (G6W59_28760, A0A7Y6F5I4)
  hydrogencarbonate + L-glutamine + 2 ATP + H2O = carbamoyl phosphate + L-glutamate + 2 ADP + phosphate + 2 H(+) [RHEA:18633]
  L-glutamine + H2O = L-glutamate + NH4(+) [RHEA:15889]
Step 1 of 1: carbamoyl-phosphate synthase (glutamine-hydrolyzing) (EC 6.3.5.5); carbamoyl-phosphate synthase (ammonia) (EC 6.3.4.16). Genes: carB (G6W59_28765, A0A7Y6F5G1)
  hydrogencarbonate + L-glutamine + 2 ATP + H2O = carbamoyl phosphate + L-glutamate + 2 ADP + phosphate + 2 H(+) [RHEA:18633]
  hydrogencarbonate + NH4(+) + 2 ATP = carbamoyl phosphate + 2 ADP + phosphate + 2 H(+) [RHEA:18029]

Sub-pathway: L-arginine from L-ornithine and carbamoyl phosphate
Step 2 of 3: argininosuccinate synthase (EC 6.3.4.5). Genes: argG (G6W59_08390, A0A7Y6C7Z7)
  L-citrulline + L-aspartate + ATP = 2-(N(omega)-L-arginino)succinate + AMP + diphosphate + H(+) [RHEA:10932]
Step 3 of 3: argininosuccinate lyase (EC 4.3.2.1). Genes: argH (G6W59_27050, A0A7Y6F4U5)
  2-(N(omega)-L-arginino)succinate = fumarate + L-arginine [RHEA:24020]

Not placed at a step:
Other members. Genes: argR (G6W59_27015, A0A7Y6KIX9)
